Mismatch repair - Variovorax paradoxus B4
KEGG pathway vpd03430
Organism: Variovorax paradoxus B4 (Prokaryotes > Bacteria > Betaproteobacteria > Variovorax)
The steps and any description are KEGG's general ones. This genome's genes are matched to them by orthology.
Class: Genetic Information Processing > Replication and repair

## Genes
- mutS (VAPA_1c37070): DNA mismatch repair protein MutS [K03555]
- mutL (VAPA_1c35740): DNA mismatch repair protein MutL [K03572]
- pcrA (VAPA_1c04800): putative ATP-dependent DNA helicase PcrA [K03657; EC 5.6.2.4]
- VAPA_1c16330: DNA helicase II [K03657; EC 5.6.2.4]
- VAPA_1c28990: exodeoxyribonuclease 1 [K01141; EC 3.1.11.1]
- xseA (VAPA_1c29080): exodeoxyribonuclease 7, large subunit XseA [K03601; EC 3.1.11.6]
- VAPA_1c16640: putative exodeoxyribonuclease 7, small subunit [K03602; EC 3.1.11.6]
- VAPA_1c12680: single-stranded-DNA-specific exonuclease [K07462; EC 3.1.-.-]
- ssb (VAPA_1c04570): single-stranded DNA-binding protein Ssb [K03111]
- dnaE1 (VAPA_1c31860): DNA polymerase 3, subunit alpha [K02337; EC 2.7.7.7]
- dnaN (VAPA_1c00020): DNA polymerase III, subunit beta [K02338; EC 2.7.7.7]
- dnaX (VAPA_1c24690): DNA polymerase III DnaX [K02343; EC 2.7.7.7]
- holA (VAPA_1c05040): DNA polymerase III, delta subunit HolA [K02340; EC 2.7.7.7]
- VAPA_1c26980: putative DNA polymerase III, subunit delta' [K02341; EC 2.7.7.7]
- dnaQ (VAPA_1c23180): DNA polymerase 3, subunit epsilon DnaQ [K02342; EC 2.7.7.7]
- VAPA_1c28280: putative DNA polymerase III, subunit chi [K02339; EC 2.7.7.7]
- ligA (VAPA_1c26020): DNA ligase LigA [K01972; EC 6.5.1.2]
